Organism: Dactylellina haptotyla CBS 200.50. Proteins placed by automatic annotation (unreviewed entries).

Member: glutamate synthase (NADH) (EC 1.4.1.14). Genes: H072_3008 (S8AJ62)
  2 L-glutamate + NAD(+) = L-glutamine + 2-oxoglutarate + NADH + H(+) [RHEA:13753]

Pathway: nitrogen metabolism (energy metabolism) in Dactylellina haptotyla CBS 200.50.
